Carnitine biosynthesis in Pythium oligandrum

Class: Amine and polyamine biosynthesis. Proteins placed by automatic annotation (unreviewed entries).

Member: trimethyllysine dioxygenase (EC 1.14.11.8). Genes: Poli38472_013452 (A0A8K1C7S5)
  N(6),N(6),N(6)-trimethyl-L-lysine + 2-oxoglutarate + O2 = (3S)-3-hydroxy-N(6),N(6),N(6)-trimethyl-L-lysine + succinate + CO2 [RHEA:14181]
